Pathway: RNA polymerase - Peromyscus maniculatus bairdii (prairie deer mouse)
KEGG pathway pmav03020
Organism: Peromyscus maniculatus bairdii (prairie deer mouse) (Eukaryotes > Animals > Mammals > Rodents)
Projected from a reference pathway through KEGG orthologs, so not all of it need apply to this organism.
Only part of this genome's gene assignments is listed here.
Class: Genetic Information Processing > Transcription

[Genes]
  Polr1a (102917067): DNA-directed RNA polymerase I subunit RPA1 [K02999; EC 2.7.7.6]
  Polr1h (102926993): DNA-directed RNA polymerase I subunit RPA12 [K03000]
  Polr1b (102907171): DNA-directed RNA polymerase I subunit RPA2 [K03002; EC 2.7.7.6]
  Polr1f (102923033): DNA-directed RNA polymerase I subunit RPA43 [K03004]
  Polr1e (102928150): DNA-directed RNA polymerase I subunit RPA49 [K03005]
  Polr2a (102917913): DNA-directed RNA polymerase II subunit RPB1 [K03006; EC 2.7.7.6]
  Polr2l (102913903): DNA-directed RNA polymerases I, II, and III subunit RPABC5 [K03007]
  Polr2j (102911640): DNA-directed RNA polymerase II subunit RPB11 [K03008]
  Polr2k (102907746): DNA-directed RNA polymerases I, II, and III subunit RPABC4 [K03009]
  Polr2b (102922715): DNA-directed RNA polymerase II subunit RPB2 [K03010; EC 2.7.7.6]
  Polr2c (102917470): DNA-directed RNA polymerase II subunit RPB3 [K03011]
  Polr2d (102907926): DNA-directed RNA polymerase II subunit RPB4 [K03012]
  Polr2e (102909479): DNA-directed RNA polymerases I, II, and III subunit RPABC1 [K03013]
  Polr2f (102918369): DNA-directed RNA polymerases I, II, and III subunit RPABC2 [K03014]
  Polr2g (102903278): DNA-directed RNA polymerase II subunit RPB7 [K03015]
  Polr3a (102925426): DNA-directed RNA polymerase III subunit RPC1 [K03018; EC 2.7.7.6]
  102925264: DNA-directed RNA polymerases I and III subunit RPAC2 [K03020]
  Polr3b (102923732): DNA-directed RNA polymerase III subunit RPC2 [K03021; EC 2.7.7.6]
  Polr3h (102906926): DNA-directed RNA polymerase III subunit RPC8 [K03022]
  Polr3gl (102907858): DNA-directed RNA polymerase III subunit RPC7 [K03024]
  Polr3g (102917362): DNA-directed RNA polymerase III subunit RPC7 [K03024]
  Polr3f (102909409): DNA-directed RNA polymerase III subunit RPC6 [K03025]
  Polr3d (102921184): DNA-directed RNA polymerase III subunit RPC4 [K03026]
  Polr1c (102904263): DNA-directed RNA polymerases I and III subunit RPAC1 [K03027]
  Polr3e (102923822): DNA-directed RNA polymerase III subunit RPC5 [K14721]
  Polr2m (102924598): DNA-directed RNA polymerase II subunit GRINL1A [K21987]
  Crcp (102909335): DNA-directed RNA polymerase III subunit RPC9 [K25304]
